FMN biosynthesis in Desulfuromonas thiophila

Class: Cofactor biosynthesis. Proteins placed by automatic annotation (unreviewed entries).

Sub-pathway: FMN from riboflavin (ATP route)
Step 1 of 1: riboflavin kinase (EC 2.7.1.26); FAD synthase (EC 2.7.7.2). Genes: SAMN05661003_104202 (A0A1G7AU79)
  riboflavin + ATP = FMN + ADP + H(+) [RHEA:14357]
  FMN + ATP + H(+) = FAD + diphosphate [RHEA:17237]
